L-tryptophan biosynthesis in Lentzea aerocolonigenes

Class: Amino-acid biosynthesis. Proteins placed by automatic annotation (unreviewed entries).

Sub-pathway: L-tryptophan from chorismate
Step 1 of 5: anthranilate synthase (EC 4.1.3.27). Genes: trpE (UK23_16245, A0A0F0GZJ9)
  chorismate + L-glutamine = anthranilate + pyruvate + L-glutamate + H(+) [RHEA:21732]
Step 2 of 5: anthranilate phosphoribosyltransferase (EC 2.4.2.18). Genes: trpD (UK23_00600, A0A0F0HEB6)
  N-(5-phospho-beta-D-ribosyl)anthranilate + diphosphate = 5-phospho-alpha-D-ribose 1-diphosphate + anthranilate [RHEA:11768]
Step 3 of 5: phosphoribosylanthranilate isomerase (EC 5.3.1.24). Genes: trpF (UK23_24230, A0A0F0GXB8)
  N-(5-phospho-beta-D-ribosyl)anthranilate = 1-(2-carboxyphenylamino)-1-deoxy-D-ribulose 5-phosphate [RHEA:21540]
Step 4 of 5: indole-3-glycerol-phosphate synthase (EC 4.1.1.48). Genes: trpC (UK23_23940, A0A0F0GUM6), trpC (UK23_16235, A0A0F0H518)
  1-(2-carboxyphenylamino)-1-deoxy-D-ribulose 5-phosphate + H(+) = (1S,2R)-1-C-(indol-3-yl)glycerol 3-phosphate + CO2 + H2O [RHEA:23476]
Step 5 of 5: tryptophan synthase (EC 4.2.1.20). Genes: trpA (UK23_16225, A0A0F0H1I2), trpB (UK23_16230, A0A0F0H344), trpB (UK23_06275, A0A0F0H7V2), trpA (UK23_06280, A0A0F0H9Q5)
  (1S,2R)-1-C-(indol-3-yl)glycerol 3-phosphate + L-serine = D-glyceraldehyde 3-phosphate + L-tryptophan + H2O [RHEA:10532]
